A KEGG organism pathway
Organism: Candidatus Nitrosymbiomonas proteolyticus (Prokaryotes > Bacteria > Armatimonadota > Nitrosymbiomonas)
Derived from the reference map by orthology, which does not show that the pathway is active here.

## Reactions
Benzoyl phosphate => Benzoate. Benzoyl phosphate + H2O <=> Benzoate + Orthophosphate (R01421, EC 3.6.1.7). Catalysed by acylphosphatase: NPRO_16410.
Phenol => 4-Hydroxybenzoate. 4-Hydroxybenzoate <=> Phenol + CO2 (R01238, EC 4.1.1.61). Catalysed by flavin prenyltransferase: NPRO_14200.

The pathway described above: Aminobenzoate degradation - Candidatus Nitrosymbiomonas proteolyticus
KEGG pathway npy00627
Class: Metabolism > Xenobiotics biodegradation and metabolism
